Organism: Achromobacter xylosoxidans A8, genome GCF_000165835.1 (Betaproteobacteria); 7 of 11 orthologous groups of one pathway present.

- ThiC, 4-amino-2-methyl-5-hydroxymethylpyrimidine (HMP) synthase ThiC (COG0422; EC 4.1.99.17): AXYL_RS30025 (WP_013396649.1, 637 aa)
- ThiD, Hydroxymethylpyrimidine/phosphomethylpyrimidine kinase (COG0351; EC 2.7.1.49;EC 2.7.4.7): AXYL_RS02515 (WP_013391259.1, 280 aa), AXYL_RS03000 (WP_041652153.1, 260 aa)
- ThiS, Sulfur carrier protein ThiS (COG2104): AXYL_RS28795 (WP_013396412.1, 66 aa)
- ThiE, Thiamine monophosphate synthase (COG0352; EC 2.5.1.3): AXYL_RS02835 (WP_013391323.1, 320 aa), AXYL_RS02995 (WP_013391355.1, 221 aa)
- ThiG, Thiazole synthase ThiGH, ThiG subunit (COG2022; EC 2.8.1.10): AXYL_RS02520 (WP_013391260.1, 267 aa)
- ThiL, Thiamine monophosphate kinase (COG0611; EC 2.7.4.16): AXYL_RS27525 (WP_013396162.1, 321 aa)
- ThiM, Hydroxyethylthiazole kinase (COG2145; EC 2.7.1.50): AXYL_RS19430 (WP_013394557.1, 272 aa)
Not found in this genome: ThiI (COG0301), ThiH (COG1060), ThiN (COG1564), ThiR (COG1992)

Pathway or system: Thiamine biosynthesis.
